AGORA2 Parasutterella excrementihominis YIT 11859: Alanine and aspartate metabolism
Organism: Parasutterella excrementihominis YIT 11859
8 reactions and 19 genes.
Reactions are grouped by the subsystem they have in other AGORA2 strains.

- L-alanine <-> D-alanine in the cytoplasm. Alanine Racemase (EC 5.1.1.1), encoded by 762966.3.97.peg.
- 2 D-alanine + ATP -> ADP + D-Alanyl-D-alanine + H+ + phosphate in the cytoplasm. D-alanine--D-alanine ligase (EC 6.3.2.4), no gene assigned.
- N-acetyl-L-aspartate(2-) + H2O -> Acetate + L-aspartate in the cytoplasm. N-Acetyl-L-Aspartate Amidohydrolase (EC 3.5.1.15), encoded by g.3277.peg.760.
- L-aspartate + ATP + L-citrulline -> AMP + N(omega)-(L-Arginino)succinate + H+ + Diphosphate in the cytoplasm. Argininosuccinate Synthase (EC 6.3.4.5), encoded by 762966.3.748_23.peg.
- N(omega)-(L-Arginino)succinate <-> L-arginine + Fumarate in the cytoplasm. Argininosuccinate Lyase (EC 4.3.2.1), encoded by 762966.3.1376_26.peg or 762966.3.1529_26.peg or 762966.3.2166_26.peg or 762966.3.2257_26.peg or 762966.3.407_25.peg or 762966.3.864_26.peg or 762966.3.882_25.peg.
- L-aspartate -> Fumarate + Ammonium in the cytoplasm. L-aspartase (EC 4.3.1.1), encoded by 762966.3.peg.871.
- 2-Oxoglutarate + L-aspartate <-> L-glutamate + Oxaloacetate in the cytoplasm. Aspartate Transaminase (EC 2.6.1.1), encoded by 762966.3.1749.peg.
- L-asparagine + H2O -> L-aspartate + Ammonium in the cytoplasm. L-Asparagine Amidohydrolase / Cyanoamino Acid Metabolism / Nitrogen Metabolism Ec:3.5.1.1 Ec:3.5.1.38, encoded by 762966.3.1268_15.peg or 762966.3.1947_15.peg or 762966.3.2004_15.peg or 762966.3.223_15.peg or 762966.3.519_15.peg or 762966.3.638_15.peg or 762966.3.730_15.peg.

Genes: 762966.3.97.peg, 762966.3.1376_26.peg, 762966.3.1529_26.peg, 762966.3.2166_26.peg, 762966.3.2257_26.peg, 762966.3.407_25.peg, 762966.3.864_26.peg, 762966.3.882_25.peg, 762966.3.748_23.peg, 762966.3.peg.871, 762966.3.1749.peg, g.3277.peg.760, 762966.3.1268_15.peg, 762966.3.1947_15.peg, 762966.3.2004_15.peg, 762966.3.223_15.peg, 762966.3.519_15.peg, 762966.3.638_15.peg, 762966.3.730_15.peg